A KEGG organism pathway
Organism: Pogoniulus pusillus (red-fronted tinkerbird) (Eukaryotes > Animals > Birds > other Telluraves)
Derived from the reference map by orthology, which does not show that the pathway is active here.
Only part of this genome's gene assignments is listed here.

[Reaction sequence 1]
1. Acetyl-CoA + Oxaloacetate <=> Citrate. Citrate + CoA <=> Acetyl-CoA + H2O + Oxaloacetate (R00351, EC 2.3.3.1). Catalysed by citrate synthase: CS (135173945).
2. Citrate <=> Isocitrate. Citrate <=> cis-Aconitate + H2O (R01325, EC 4.2.1.3). Catalysed by aconitate hydratase: ACO1 (135173252), ACO2 (135181783). Then: Isocitrate <=> cis-Aconitate + H2O (R01900, EC 4.2.1.3). Catalysed by aconitate hydratase: ACO1, ACO2. Alternatively: Citrate <=> Isocitrate (R01324, EC 4.2.1.3). Catalysed by aconitate hydratase: ACO1, ACO2.
3. Isocitrate => 2-Oxoglutarate. Isocitrate + NADP+ <=> Oxalosuccinate + NADPH + H+ (R01899, EC 1.1.1.42). Catalysed by isocitrate dehydrogenase: IDH2 (135183059), IDH1 (135185123). Then: Oxalosuccinate <=> 2-Oxoglutarate + CO2 (R00268, EC 1.1.1.42). Catalysed by isocitrate dehydrogenase: IDH2, IDH1. Alternatively: Isocitrate + NADP+ <=> 2-Oxoglutarate + CO2 + NADPH + H+ (R00267, EC 1.1.1.42). Catalysed by isocitrate dehydrogenase: IDH2, IDH1. Alternatively: Isocitrate + NAD+ <=> 2-Oxoglutarate + CO2 + NADH + H+ (R00709, EC 1.1.1.41). Catalysed by isocitrate dehydrogenase (NAD+): IDH3B (135179444), IDH3A (135182857).
4. 2-Oxoglutarate + Enzyme N6-(lipoyl)lysine => [Dihydrolipoyllysine-residue succinyltransferase] S-succinyldihydrolipoyllysine. 2-Oxoglutarate + Thiamin diphosphate <=> 3-Carboxy-1-hydroxypropyl-ThPP + CO2 (R00621, EC 1.2.4.2). Catalysed by 2-oxoglutarate dehydrogenase E1 component: OGDHL (135176342), OGDH (135192490). Then: 3-Carboxy-1-hydroxypropyl-ThPP + Enzyme N6-(lipoyl)lysine <=> [Dihydrolipoyllysine-residue succinyltransferase] S-succinyldihydrolipoyllysine + Thiamin diphosphate (R03316, EC 1.2.4.2). Catalysed by 2-oxoglutarate dehydrogenase E1 component: OGDHL, OGDH. Alternatively: 2-Oxoglutarate + Enzyme N6-(lipoyl)lysine <=> [Dihydrolipoyllysine-residue succinyltransferase] S-succinyldihydrolipoyllysine + CO2 (R01700, EC 1.2.4.2). Catalysed by 2-oxoglutarate dehydrogenase E1 component: OGDHL, OGDH.
5. [Dihydrolipoyllysine-residue succinyltransferase] S-succinyldihydrolipoyllysine <=> Succinyl-CoA + Enzyme N6-(dihydrolipoyl)lysine. Succinyl-CoA + Enzyme N6-(dihydrolipoyl)lysine <=> CoA + [Dihydrolipoyllysine-residue succinyltransferase] S-succinyldihydrolipoyllysine (R02570, EC 2.3.1.61). Catalysed by 2-oxoglutarate dehydrogenase E2 component (dihydrolipoamide succinyltransferase): DLST (135178681).
6. Enzyme N6-(dihydrolipoyl)lysine <=> Enzyme N6-(lipoyl)lysine. Enzyme N6-(dihydrolipoyl)lysine + NAD+ <=> Enzyme N6-(lipoyl)lysine + NADH + H+ (R07618, EC 1.8.1.4). Catalysed by dihydrolipoyl dehydrogenase: DLD (135174868).
7. Succinyl-CoA <=> Succinate. GTP + Succinate + CoA <=> GDP + Orthophosphate + Succinyl-CoA (R00432, EC 6.2.1.4). Catalysed by succinyl-CoA synthetase alpha subunit: SUCLG1 (135179638), 135179813; succinyl-CoA synthetase beta subunit: SUCLG2 (135182656), SUCLA2 (135192426). Alternatively: ITP + Succinate + CoA <=> IDP + Orthophosphate + Succinyl-CoA (R00727, EC 6.2.1.4). Catalysed by succinyl-CoA synthetase alpha subunit: SUCLG1, 135179813; succinyl-CoA synthetase beta subunit: SUCLG2, SUCLA2.
8. Succinate <=> Fumarate. Quinone + Succinate <=> Hydroquinone + Fumarate (R02164, EC 1.3.5.1). Catalysed by succinate dehydrogenase (ubiquinone) flavoprotein subunit: SDHA (135178795); succinate dehydrogenase (ubiquinone) iron-sulfur subunit: SDHB (135190539); succinate dehydrogenase (ubiquinone) cytochrome b560 subunit: SDHC (135192693); succinate dehydrogenase (ubiquinone) membrane anchor subunit: SDHD (135191133).
9. Fumarate <=> (S)-Malate. (S)-Malate <=> Fumarate + H2O (R01082, EC 4.2.1.2). Catalysed by fumarate hydratase, class II: FH (135178790).
10. (S)-Malate <=> Oxaloacetate. (S)-Malate + NAD+ <=> Oxaloacetate + NADH + H+ (R00342, EC 1.1.1.37). Catalysed by malate dehydrogenase: MDH1 (135176877); malate dehydrogenase: MDH2 (135187441).

[Reaction sequence 2]
1. Pyruvate + Thiamin diphosphate => 2-(alpha-Hydroxyethyl)thiamine diphosphate. Pyruvate + Thiamin diphosphate <=> 2-(alpha-Hydroxyethyl)thiamine diphosphate + CO2 (R00014, EC 1.2.4.1). Catalysed by pyruvate dehydrogenase E1 component subunit alpha: PDHA1 (135179920); pyruvate dehydrogenase E1 component subunit beta: PDHB (135182623).
2. 2-(alpha-Hydroxyethyl)thiamine diphosphate + Enzyme N6-(lipoyl)lysine <=> [Dihydrolipoyllysine-residue acetyltransferase] S-acetyldihydrolipoyllysine + Thiamin diphosphate (R03270, EC 1.2.4.1). Catalysed by pyruvate dehydrogenase E1 component subunit alpha: PDHA1; pyruvate dehydrogenase E1 component subunit beta: PDHB.
3. [Dihydrolipoyllysine-residue acetyltransferase] S-acetyldihydrolipoyllysine <=> Acetyl-CoA + Enzyme N6-(dihydrolipoyl)lysine. Acetyl-CoA + Enzyme N6-(dihydrolipoyl)lysine <=> CoA + [Dihydrolipoyllysine-residue acetyltransferase] S-acetyldihydrolipoyllysine (R02569, EC 2.3.1.12). Catalysed by pyruvate dehydrogenase E2 component (dihydrolipoyllysine-residue acetyltransferase): DLAT (135191074).
Alternative to steps 1-3: Pyruvate => Acetyl-CoA. Pyruvate + CoA + NAD+ <=> Acetyl-CoA + CO2 + NADH + H+ (R00209, EC 1.2.1.104). Catalysed by pyruvate dehydrogenase E1 component subunit alpha: PDHA1; pyruvate dehydrogenase E1 component subunit beta: PDHB; dihydrolipoyl dehydrogenase: DLD; pyruvate dehydrogenase E2 component (dihydrolipoyllysine-residue acetyltransferase): DLAT.
4. Enzyme N6-(dihydrolipoyl)lysine <=> Enzyme N6-(lipoyl)lysine. Reaction R07618 (DLD), as in step 6 of reaction sequence 1.

[Further reactions]
Acetyl-CoA + Oxaloacetate <=> Citrate. ATP + Citrate + CoA <=> ADP + Orthophosphate + Acetyl-CoA + Oxaloacetate (R00352, EC 2.3.3.8). Catalysed by ATP citrate (pro-S)-lyase: ACLY (135191723).
Oxaloacetate => Phosphoenolpyruvate. GTP + Oxaloacetate <=> GDP + Phosphoenolpyruvate + CO2 (R00431, EC 4.1.1.32). Catalysed by phosphoenolpyruvate carboxykinase (GTP): PCK1 (135188157).
Oxaloacetate => Phosphoenolpyruvate. ITP + Oxaloacetate <=> IDP + Phosphoenolpyruvate + CO2 (R00726, EC 4.1.1.32). Catalysed by phosphoenolpyruvate carboxykinase (GTP): PCK1.

The pathway described above: Citrate cycle (TCA cycle) - Pogoniulus pusillus (red-fronted tinkerbird)
KEGG pathway ppus00020
Class: Metabolism > Carbohydrate metabolism

[Modules complete in this genome]
Citrate cycle, first carbon oxidation, oxaloacetate => 2-oxoglutarate (M00010)
Citrate cycle, second carbon oxidation, 2-oxoglutarate => oxaloacetate (M00011)
Gluconeogenesis, oxaloacetate => fructose-6P (M00003)
Citrate cycle (TCA cycle, Krebs cycle) (M00009)
Pyruvate oxidation, pyruvate => acetyl-CoA (M00307)
